Pathway: Amino sugar and nucleotide sugar metabolism - Phaeobacter piscinae
KEGG pathway ppic00520
Organism: Phaeobacter piscinae (Prokaryotes > Bacteria > Alphaproteobacteria > Phaeobacter)
Projected from a reference pathway through KEGG orthologs, so not all of it need apply to this organism.
Class: Metabolism > Glycan biosynthesis and metabolism

UDP-MurNAc biosynthesis, Fru-6P => UDP-MurNAc (module M00995, complete in this genome):
1) D-Fructose 6-phosphate => D-Glucosamine 6-phosphate. L-Glutamine + D-Fructose 6-phosphate <=> L-Glutamate + D-Glucosamine 6-phosphate (R00768, EC 2.6.1.16). Catalysed by glutamine---fructose-6-phosphate transaminase (isomerizing): glmS (PhaeoP14_00941), PhaeoP14_02550.
2) D-Glucosamine 6-phosphate <=> alpha-D-Glucosamine 1-phosphate. alpha-D-Glucosamine 1-phosphate <=> D-Glucosamine 6-phosphate (R02060, EC 5.4.2.10). Catalysed by phosphoglucosamine mutase: glmM (PhaeoP14_00577).
3) alpha-D-Glucosamine 1-phosphate => N-Acetyl-alpha-D-glucosamine 1-phosphate. Acetyl-CoA + alpha-D-Glucosamine 1-phosphate <=> CoA + N-Acetyl-alpha-D-glucosamine 1-phosphate (R05332, EC 2.3.1.157). Catalysed by bifunctional UDP-N-acetylglucosamine pyrophosphorylase / glucosamine-1-phosphate N-acetyltransferase: glmU (PhaeoP14_00942).
4) N-Acetyl-alpha-D-glucosamine 1-phosphate => UDP-N-acetyl-alpha-D-glucosamine. UTP + N-Acetyl-alpha-D-glucosamine 1-phosphate <=> Diphosphate + UDP-N-acetyl-alpha-D-glucosamine (R00416, EC 2.7.7.23). Catalysed by bifunctional UDP-N-acetylglucosamine pyrophosphorylase / glucosamine-1-phosphate N-acetyltransferase: glmU.
5) UDP-N-acetyl-alpha-D-glucosamine => UDP-N-acetyl-3-(1-carboxyvinyl)-D-glucosamine. Phosphoenolpyruvate + UDP-N-acetyl-alpha-D-glucosamine <=> UDP-N-acetyl-3-(1-carboxyvinyl)-D-glucosamine + Orthophosphate (R00660, EC 2.5.1.7). Catalysed by UDP-N-acetylglucosamine 1-carboxyvinyltransferase: murA (PhaeoP14_00124).
6) UDP-N-acetyl-3-(1-carboxyvinyl)-D-glucosamine => UDP-N-acetylmuramate. UDP-N-acetylmuramate + NAD+ <=> UDP-N-acetyl-3-(1-carboxyvinyl)-D-glucosamine + NADH + H+ (R03191, EC 1.3.1.98). Catalysed by UDP-N-acetylmuramate dehydrogenase: murB (PhaeoP14_00885). Alternatively: UDP-N-acetylmuramate + NADP+ <=> UDP-N-acetyl-3-(1-carboxyvinyl)-D-glucosamine + NADPH + H+ (R03192, EC 1.3.1.98). Catalysed by UDP-N-acetylmuramate dehydrogenase: murB.

UDP-Glc biosynthesis, Glc => UDP-Glc (module M00549, complete in this genome):
1) alpha-D-Glucose => alpha-D-Glucose 6-phosphate. ATP + alpha-D-Glucose <=> ADP + alpha-D-Glucose 6-phosphate (R01786, EC 2.7.1.2). Catalysed by glucokinase: glk (PhaeoP14_00464).
2) alpha-D-Glucose 6-phosphate <=> D-Glucose 1-phosphate. D-Glucose 1-phosphate <=> alpha-D-Glucose 6-phosphate (R00959, EC 5.4.2.2). Catalysed by phosphomannomutase / phosphoglucomutase: algC (PhaeoP14_02220).
3) D-Glucose 1-phosphate <=> UDP-glucose. UTP + D-Glucose 1-phosphate <=> Diphosphate + UDP-glucose (R00289, EC 2.7.7.9). Catalysed by UTP--glucose-1-phosphate uridylyltransferase: celA (PhaeoP14_03255).

GDP-Man biosynthesis, Fru-6P => GDP-Man (module M01000, complete in this genome):
1) D-Fructose 6-phosphate <=> D-Mannose 6-phosphate. D-Mannose 6-phosphate <=> D-Fructose 6-phosphate (R00772, EC 5.3.1.8). Catalysed by mannose-1-phosphate guanylyltransferase / mannose-6-phosphate isomerase: PhaeoP14_01781, PhaeoP14_03864.
2) D-Mannose 6-phosphate <=> D-Mannose 1-phosphate (R01818, EC 5.4.2.8). Catalysed by phosphomannomutase / phosphoglucomutase: algC.
3) D-Mannose 1-phosphate <=> GDP-mannose. GTP + D-Mannose 1-phosphate <=> Diphosphate + GDP-mannose (R00885, EC 2.7.7.13). Catalysed by mannose-1-phosphate guanylyltransferase / mannose-6-phosphate isomerase: PhaeoP14_01781, PhaeoP14_03864.

UDP-GlcA/GalA biosynthesis, UDP-Glc => UDP-GlcA => UDP-GalA (module M00999, complete in this genome):
1) UDP-glucose => UDP-glucuronate. UDP-glucose + H2O + 2 NAD+ <=> UDP-glucuronate + 2 NADH + 2 H+ (R00286, EC 1.1.1.22). Catalysed by UDPglucose 6-dehydrogenase: ugd (PhaeoP14_03846).
2) UDP-glucuronate <=> UDP-D-galacturonate (R01385, EC 5.1.3.6). Catalysed by UDP-glucuronate 4-epimerase: PhaeoP14_03847.

UDP-Galf biosynthesis, UDP-Glc => UDP-Galf (module M01004, complete in this genome):
1) UDP-glucose <=> UDP-alpha-D-galactose (R00291, EC 5.1.3.2). Catalysed by UDP-glucose 4-epimerase: PhaeoP14_03254, PhaeoP14_03874.
2) UDP-alpha-D-galactose <=> UDP-alpha-D-galactofuranose (R00505, EC 5.4.99.9). Catalysed by UDP-galactopyranose mutase: glf (PhaeoP14_03852).

UDP-MurNAc biosynthesis, anhMurNAc => UDP-MurNAc (module M00996, partly present):
1) 1,6-Anhydro-N-acetyl-beta-muramate => N-Acetylmuramic acid 6-phosphate. ATP + 1,6-Anhydro-N-acetyl-beta-muramate + H2O <=> ADP + N-Acetylmuramic acid 6-phosphate (R12755, EC 2.7.1.170). Catalysed by anhydro-N-acetylmuramic acid kinase: anmK (PhaeoP14_01053).
2) N-Acetylmuramic acid 6-phosphate => N-Acetylmuramate. Reaction R11785. No gene is listed for this step.
3) N-Acetylmuramate => N-Acetylmuramic acid alpha-1-phosphate. N-Acetylmuramate + ATP <=> N-Acetylmuramic acid alpha-1-phosphate + ADP (R11024, EC 2.7.1.221). Catalysed by N-acetylmuramate 1-kinase: PhaeoP14_03343.
4) N-Acetylmuramic acid alpha-1-phosphate => UDP-N-acetylmuramate. N-Acetylmuramic acid alpha-1-phosphate + UTP <=> UDP-N-acetylmuramate + Diphosphate (R11025, EC 2.7.7.99). Catalysed by N-acetyl-alpha-D-muramate 1-phosphate uridylyltransferase: PhaeoP14_03342.

Further reactions:
- N-Acetyl-D-glucosamine 6-phosphate => D-Glucosamine 6-phosphate. N-Acetyl-D-glucosamine 6-phosphate + H2O <=> D-Glucosamine 6-phosphate + Acetate (R02059, EC 3.5.1.25). Catalysed by N-acetylglucosamine-6-phosphate deacetylase: nagA (PhaeoP14_02549).
- N-Acetyl-D-glucosamine => N-Acetyl-alpha-D-glucosamine 1-phosphate. N-Acetyl-D-glucosamine + ATP <=> N-Acetyl-alpha-D-glucosamine 1-phosphate + ADP (R08968, EC 2.7.1.162, 2.7.1.-). Catalysed by N-acetylmuramate 1-kinase: PhaeoP14_03343.
- D-Glucosamine => D-Glucosamine 6-phosphate. ATP + D-Glucosamine <=> ADP + D-Glucosamine 6-phosphate (R01961, EC 2.7.1.8). Catalysed by glucosamine kinase: PhaeoP14_02552.
- Chitobiose => N-Acetyl-D-glucosamine. Chitobiose + H2O <=> 2 N-Acetyl-D-glucosamine (R00022, EC 3.2.1.52). Catalysed by beta-N-acetylhexosaminidase: PhaeoP14_01033.
- N-Acetylmuramic acid 6-phosphate <=> N-Acetyl-D-glucosamine 6-phosphate. (R)-Lactate + N-Acetyl-D-glucosamine 6-phosphate <=> N-Acetylmuramic acid 6-phosphate + H2O (R08555, EC 4.2.1.126). Catalysed by N-acetylmuramic acid 6-phosphate etherase: murQ (PhaeoP14_02553).
- alpha-D-Glucose 6-phosphate <=> beta-D-Fructose 6-phosphate (R02740, EC 5.3.1.9). Catalysed by glucose-6-phosphate isomerase: pgi (PhaeoP14_02559).
- alpha-D-Glucose 6-phosphate <=> D-Fructose 6-phosphate (R13199, EC 5.3.1.9). Catalysed by glucose-6-phosphate isomerase: pgi.
- D-Glucose 1-phosphate => dTDP-glucose. dTTP + D-Glucose 1-phosphate <=> Diphosphate + dTDP-glucose (R02328, EC 2.7.7.24). Catalysed by glucose-1-phosphate thymidylyltransferase: rfbA (PhaeoP14_03871).
- UDP-L-arabinose <=> UDP-L-arabinofuranose (R09009, EC 5.4.99.9). Catalysed by UDP-galactopyranose mutase: glf.
- D-Mannose => D-Mannose 6-phosphate. Protein N(pi)-phospho-L-histidine + D-Mannose <=> Protein histidine + D-Mannose 6-phosphate (R02630, EC 2.7.1.191). Catalysed by mannose PTS system EIIA component: PhaeoP14_02934.
- D-Fructose => D-Fructose 6-phosphate. ATP + D-Fructose <=> ADP + D-Fructose 6-phosphate (R00760, EC 2.7.1.4). Catalysed by fructokinase: frk (PhaeoP14_02564).

Modules complete in this genome:
- UDP-Glc biosynthesis, Glc => UDP-Glc (M00549)
- UDP-GlcNAc biosynthesis, prokaryotes, Fru-6P => UDP-GlcNAc (M00909)
- UDP-MurNAc biosynthesis, Fru-6P => UDP-MurNAc (M00995)
- UDP-GlcA/GalA biosynthesis, UDP-Glc => UDP-GlcA => UDP-GalA (M00999)
- UDP-Galf biosynthesis, UDP-Glc => UDP-Galf (M01004)
- GDP-Man biosynthesis, Fru-6P => GDP-Man (M01000)
